Organism: Pseudacidovorax intermedius. Proteins placed by automatic annotation (unreviewed entries).

Member: enoyl-[acyl-carrier-protein] reductase (NADH) (EC 1.3.1.9). Genes: NS331_07815 (A0A147GZJ9), DFR41_109245 (A0A370F9B6), DFR41_107163 (A0A370FDF5)
  a 2,3-saturated acyl-[ACP] + NAD(+) = a (2E)-enoyl-[ACP] + NADH + H(+) [RHEA:10240]
Member: beta-ketoacyl-[acyl-carrier-protein] synthase III (EC 2.3.1.180). Genes: fabH (NS331_13000, A0A147GTE9), fabH (DFR41_103115, A0A370FJJ1)
  malonyl-[ACP] + acetyl-CoA + H(+) = 3-oxobutanoyl-[ACP] + CO2 + CoA [RHEA:12080]
Member: 3-oxoacyl-[acyl-carrier-protein] reductase (EC 1.1.1.100). Genes: fabG (NS331_12990, A0A147GTU0), DFR41_103113 (A0A370FKH8)
  a (3R)-hydroxyacyl-[ACP] + NADP(+) = a 3-oxoacyl-[ACP] + NADPH + H(+) [RHEA:17397]
Member: beta-ketoacyl-[acyl-carrier-protein] synthase I (EC 2.3.1.41); beta-ketoacyl-[acyl-carrier-protein] synthase II (EC 2.3.1.179). Genes: NS331_12980 (A0A147GTK4), DFR41_103111 (A0A370FGS3)
  a fatty acyl-[ACP] + malonyl-[ACP] + H(+) = a 3-oxoacyl-[ACP] + holo-[ACP] + CO2 [RHEA:22836]
  (9Z)-hexadecenoyl-[ACP] + malonyl-[ACP] + H(+) = 3-oxo-(11Z)-octadecenoyl-[ACP] + holo-[ACP] + CO2 [RHEA:55040]
Other members. Genes: acpP (NS331_12985, A0A147GUA1), NS331_00090 (A0A147HD62), DFR41_10169 (A0A370FKT9), acpP (DFR41_103112, A0A370FM52)

Pathway: fatty acid biosynthesis (lipid metabolism) in Pseudacidovorax intermedius.
